Organism: Ruegeria denitrificans. Proteins placed by automatic annotation (unreviewed entries).

Sub-pathway: betaine aldehyde from choline (cytochrome c reductase route)
Step 1 of 1: choline dehydrogenase (EC 1.1.99.1). Genes: betA (RUE5091_00393, A0A0N7M8B6)
  choline + A = betaine aldehyde + AH2 [RHEA:17433]

Not placed at a step:
Other members. Genes: betI (RUE5091_00391, A0A0P1I2D5)

Pathway: betaine biosynthesis via choline pathway (amine and polyamine biosynthesis) in Ruegeria denitrificans.
